FAD biosynthesis in Brevundimonas intermedia

Class: Cofactor biosynthesis. Proteins placed by automatic annotation (unreviewed entries).

Sub-pathway: FAD from FMN
Step 1 of 1: FAD synthase (EC 2.7.7.2); riboflavin kinase (EC 2.7.1.26). Genes: EGY25_01720 (A0A4Y9S1S6)
  FMN + ATP + H(+) = FAD + diphosphate [RHEA:17237]
  riboflavin + ATP = FMN + ADP + H(+) [RHEA:14357]
